Pyridoxine 5'-phosphate biosynthesis in Pseudogulbenkiania ferrooxidans 2002

Class: Cofactor biosynthesis. Proteins placed by automatic annotation (unreviewed entries).

Sub-pathway: pyridoxine 5'-phosphate from D-erythrose 4-phosphate
Step 3 of 5: phosphoserine transaminase (EC 2.6.1.52). Genes: serC (FuraDRAFT_3386, B9Z7Q0)
  O-phospho-L-serine + 2-oxoglutarate = 3-phosphooxypyruvate + L-glutamate [RHEA:14329]
  4-(phosphooxy)-L-threonine + 2-oxoglutarate = (R)-3-hydroxy-2-oxo-4-phosphooxybutanoate + L-glutamate [RHEA:16573]
Step 3 of 5: phosphoserine transaminase (EC 2.6.1.52). Genes: serC (FuraDRAFT_0700, B9Z0S8)
  4-(phosphooxy)-L-threonine + 2-oxoglutarate = (R)-3-hydroxy-2-oxo-4-phosphooxybutanoate + L-glutamate [RHEA:16573]
  O-phospho-L-serine + 2-oxoglutarate = 3-phosphooxypyruvate + L-glutamate [RHEA:14329]
Step 4 of 5: 4-hydroxythreonine-4-phosphate dehydrogenase (EC 1.1.1.262). Genes: pdxA (FuraDRAFT_3835, B9Z8Z8)
  4-(phosphooxy)-L-threonine + NAD(+) = 3-amino-2-oxopropyl phosphate + CO2 + NADH [RHEA:32275]
Step 5 of 5: pyridoxine 5'-phosphate synthase (EC 2.6.99.2). Genes: pdxJ (FuraDRAFT_1835, B9Z299)
  3-amino-2-oxopropyl phosphate + 1-deoxy-D-xylulose 5-phosphate = pyridoxine 5'-phosphate + phosphate + 2 H2O + H(+) [RHEA:15265]
